Beta-alanine biosynthesis II

Organism: Cannabis sativa subsp. indica
Source: Plant Reactome R-CSK-1119445; GO: obsolete beta-alanine biosynthetic process via 3-hydroxypropionate (GO:0033395)

Inferred computationally, by protein orthology, from the curated rice pathway; names of forms and residue numbers follow that pathway's proteins.

Parent pathway: Amino acid biosynthesis

Steps (the source gives no order; links and order are inferred where one step's product is used by another):

1. FAD+propionyl-CoA->FADH2+Aacrylyl-CoA
Inputs: FAD + PROP-CoA
Outputs: FADH2 + acryloyl-CoA
Takes place in: mitochondrial matrix
Catalysed by: acyl-CoA dehydrogenase, oxidoreductase activity, acting on the CH-CH group of donors (EC 1.3)
Where:
  PROP-CoA = propionyl-CoA(4-)
  acyl-CoA dehydrogenase = any of PK26277.1, PK10458.1
Next: step 2

2. acrylyl-CoA+H2O->3-hydroxypropionyl-CoA
Inputs: acryloyl-CoA + H2O
Outputs: 3-hydroxypropionyl-CoA
Takes place in: mitochondrial matrix
Catalysed by: PK19133.1, enoyl-CoA hydratase activity (EC 4.2.1.17)
Where:
  3-hydroxypropionyl-CoA = 3-hydroxypropanoyl-CoA

Genes (3): PK10458.1, PK19133.1, PK26277.1